Gemmobacter-aquarius (paromita98/RECONSTRUCTION-OF-GENOME-SCALE-METABOLIC-MODEL): peptidoglycan recycling I
Organism: Paragemmobacter aquarius
24 reactions and 3 genes.

1. chitobiose N-acetylglucosaminohydrolase (rxn00016_c0), EC 3.2.1.52, 3.2.1.29, 3.2.1.30
   H2O + Chitobiose -> 2 N-Acetyl-D-glucosamine  (cytosol)

2. D-Glucosamine 1-phosphate 1,6-phosphomutase (rxn01485_c0), EC 5.4.2.10
   D-Glucosamine1-phosphate <-> D-Glucosamine phosphate  (cytosol)

3. beta-D-Galactosyl-1,4-beta-D-glucosylceramide N-acetylhexosaminohydrolase (rxn02495_c0), EC 3.2.1.52, 3.2.1.29, 3.2.1.30
   H2O + GA2 -> LacCer + N-Acetyl-D-chondrosamine  (cytosol)

4. N-Acetylmuramoyl-Ala amidohydrolase (rxn02875_c0), EC 3.5.1.28, 3.4.19.10
   H2O + N-Acetylmuramoyl-Ala <-> L-Alanine + N-Acetyl-D-muramoate  (cytosol)

5. Trihexosylceramide N-acetylhexosaminohydrolase (rxn02922_c0), EC 3.2.1.52, 3.2.1.29, 3.2.1.30
   H2O + Globoside -> N-Acetyl-D-chondrosamine + Trihexosylceramide  (cytosol)

6. N-Acetyl-D-galactosamine 6-phosphate amidohydrolase (rxn03504_c0), EC 3.5.1.25, 3.5.1.80
   H2O + N-Acetyl-D-galactosamine 6-phosphate <-> Acetate + D-Galactosamine 6-phosphate  (cytosol)

7. Acetyl-CoA:D-glucosamine-1-phosphate N-acetyltransferase (rxn03638_c0), EC 2.3.1.157
   Acetyl-CoA + D-Glucosamine1-phosphate -> H+ + CoA + N-Acetyl-D-glucosamine1-phosphate  (cytosol)
   Genes: NZ_CP028918_1_1191080_1189728

8. UTP:N-acetyl-alpha-D-glucosamine-1-phosphate uridylyltransferase (rxn00293_c0), EC 2.7.7.23
   UTP + N-Acetyl-D-glucosamine1-phosphate <-> PPi + UDP-N-acetylglucosamine  (cytosol)
   Genes: NZ_CP028918_1_1191080_1189728

9. Phosphoenolpyruvate:UDP-N-acetyl-D-glucosamine 1-carboxyvinyl-transferase (rxn00461_c0), EC 2.5.1.7
   Phosphoenolpyruvate + UDP-N-acetylglucosamine -> Phosphate + UDP-N-acetylglucosamine enolpyruvate  (cytosol)
   Genes: NZ_CP028918_1_2542724_2541456

10. UDP-N-acetylmuramate:NADP+ oxidoreductase (rxn02284_c0), EC 1.3.1.98, 1.1.1.158
   H+ + NADH + UDP-N-acetylglucosamine enolpyruvate -> NAD + UDP-MurNAc  (cytosol)
   Genes: NZ_CP028918_1_919261_920172

11. UDP-N-acetylmuramate:NADP+ oxidoreductase (rxn02285_c0), EC 1.3.1.98, 1.1.1.158
   H+ + NADPH + UDP-N-acetylglucosamine enolpyruvate -> NADP + UDP-MurNAc  (cytosol)
   Genes: NZ_CP028918_1_919261_920172

12. N-Acetyl-D-galactosaminyl-(N-acetylneuraminyl)-D-galactosyl-D- glucosylceramide N-acetylhexosaminohydrolase (rxn06737_c0), EC 3.2.1.52, 3.2.1.29, 3.2.1.30
   H2O + GM2 -> N-Acetyl-D-chondrosamine + GM3  (cytosol)

13. N-acetylmuramate 6-phosphate hydro-lyase (N-acetyl-D-glucosamine 6-phosphate forming) (rxn08044_c0), EC 4.2.1.126
   H2O + MurNAc 6-phosphate -> H+ + D-Lactate + N-Acetyl-D-glucosamine 6-phosphate  (cytosol)

14. N-Acetyl-D-glucosamine-6-phosphate amidohydrolase (rxn01484_c0), EC 3.5.1.25, 3.5.1.80
   H2O + N-Acetyl-D-glucosamine 6-phosphate -> Acetate + D-Glucosamine phosphate  (cytosol)

15. murein L,D-carboxypeptidase (murein5px4p) (periplasm) (rxn08926_c0), EC 3.4.17.13
   H2O + two disacharide linked murein units, pentapeptide crosslinked tetrapeptide (A2pm->D-ala) (middle of chain) <-> Ala-Ala + two disacharide linked murein units, tripeptide crosslinked tetrapeptide (A2pm->D-ala) (middle of chain)  (cytosol)

16. murein L,D-carboxypeptidase (murein5p5p) (periplasm) (rxn08928_c0), EC 3.4.17.13
   H2O + two linked disacharide pentapeptide murein units (uncrosslinked, middle of chain) <-> Ala-Ala + two linked disacharide pentapeptide and tripeptide murein units (uncrosslinked, middle of chain)  (cytosol)

17. murein L,D-carboxypeptidase (murein4p4p) (periplasm) (rxn08927_c0), EC 3.4.17.13
   H2O + two linked disacharide tetrapeptide murein units (uncrosslinked, middle of chain) <-> D-Alanine + two linked disacharide tetrapeptide and tripeptide murein units (uncrosslinked, middle of chain)  (cytosol)

18. murein L,D-carboxypeptidase (murein4p3p) (periplasm) (rxn08929_c0), EC 3.4.17.13
   H2O + two linked disacharide tetrapeptide and tripeptide murein units (uncrosslinked, middle of chain) <-> D-Alanine + two linked disacharide tripeptide murein units (uncrosslinked, middle of chain)  (cytosol)

19. murein L,D-carboxypeptidase (murein5px3p) (periplasm) (rxn08930_c0), EC 3.4.17.13
   H2O + two disacharide linked murein units, pentapeptide corsslinked tripeptide (A2pm->A2pm) (middle of chain) -> Ala-Ala + two disacharide linked murein units, tripeptide crosslinked tripeptide (A2pm->A2pm) (middle of chain)  (cytosol)

20. chitobiose N-acetylglucosaminohydrolase (rxn15005_c0), EC 3.2.1.52, 3.2.1.29, 3.2.1.30
   H2O + Chitobiose -> 2 N-Acetyl-beta-D-glucosamine  (cytosol)

21. beta-D-Galactosyl-1,4-beta-D-glucosylceramide N-acetylhexosaminohydrolase (rxn15406_c0), EC 3.2.1.52, 3.2.1.29, 3.2.1.30
   H2O + GA2 -> LacCer + N-Acetyl-beta-D-galactosamine  (cytosol)

22. Trihexosylceramide N-acetylhexosaminohydrolase (rxn15451_c0), EC 3.2.1.52, 3.2.1.29, 3.2.1.30
   H2O + Globoside -> Trihexosylceramide + N-Acetyl-beta-D-galactosamine  (cytosol)

23. N-Acetyl-D-galactosaminyl-(N-acetylneuraminyl)-D-galactosyl-D- glucosylceramide N-acetylhexosaminohydrolase (rxn15478_c0), EC 3.2.1.52, 3.2.1.29, 3.2.1.30
   H2O + GM2 -> GM3 + N-Acetyl-beta-D-galactosamine  (cytosol)

24. N-acetylmuramate 6-phosphate hydro-lyase (N-acetyl-D-glucosamine 6-phosphate forming) (rxn15745_c0), EC 4.2.1.126
   H2O + 2-acetamido-3-O-[(1R)-1-carboxylatoethyl]-2-deoxy-6-O-phosphonato-beta-D-glucopyranose -> D-Lactate + N-Acetyl-D-glucosamine 6-phosphate  (cytosol)

Genes: NZ_CP028918_1_1191080_1189728, NZ_CP028918_1_2542724_2541456, NZ_CP028918_1_919261_920172